MapMan bin: Vesicle trafficking > post-Golgi trafficking > vesicle tethering > RAB5-RAB7-dependent pathway > small GTPase (RAB5)
Species: Trifolium pratense
Database: MapMan bin assignment (PLAZA 5.0)
Identifier: 22.3.4.5.1
Parent bin: Vesicle trafficking > post-Golgi trafficking > vesicle tethering > RAB5-RAB7-dependent pathway

Genes assigned to this bin (3):
- TPR.G10298
- TPR.G5318
- TPR.G37213
